Carbohydrate-active enzymes of one genome, by CAZy family (locus or protein name [GenBank protein]).
Glycoside Hydrolases (GH) in 80 proteins; GlycosylTransferases (GT) in 59 proteins; Polysaccharide Lyases (PL) in 2 proteins; Carbohydrate Esterases (CE) in 7 proteins; Auxiliary Activitys (AA) in 3 proteins; Carbohydrate-Binding Modules (CBM) in 46 proteins

GH1
  ACNJ93_23630 [XPP05968.1]
  ACNJ93_32540 [XPP07620.1]
  ACNJ93_32915 [XPP08173.1]
GH3
  ACNJ93_10830 [XPP03623.1]
  ACNJ93_09295 [XPP03336.1]
  ACNJ93_22970 [XPP05849.1]
  ACNJ93_21540 [XPP05582.1]
  ACNJ93_02065 [XPP01994.1]
  ACNJ93_03455 [XPP02253.1]
GH4
  ACNJ93_10415 [XPP03545.1]
  ACNJ93_01010 [XPP01791.1]
GH5
  ACNJ93_32365 [XPP07589.1]
  ACNJ93_21675 [XPP05607.1]
GH6
  ACNJ93_22315 [XPP05728.1]
  ACNJ93_26350 [XPP06479.1]
  ACNJ93_25465 (fragment) [XPP06313.1]
GH10+CBM13
  ACNJ93_02055 [XPP01992.1]
GH13
  ACNJ93_25170 (TreY) [XPP06257.1]
  ACNJ93_22480 [XPP08058.1]
  ACNJ93_22475 (TreS) [XPP05758.1]
  ACNJ93_08305 [XPP03153.1]
  ACNJ93_08285 [XPP03150.1]
GH13+CBM20
  ACNJ93_08275 [XPP03148.1]
GH13+CBM41+CBM41+CBM48+GH13
  ACNJ93_08270 (PulA) [XPP03147.1]
GH15
  ACNJ93_05880 [XPP07883.1]
  ACNJ93_30105 [XPP07167.1]
  ACNJ93_06205 [XPP02758.1]
GH16
  ACNJ93_00680 [XPP01731.1]
GH18+CBM5
  ACNJ93_11300 [XPP03708.1]
  ACNJ93_04155 [XPP02383.1]
GH20
  ACNJ93_11745 [XPP03790.1]
  ACNJ93_11135 [XPP03680.1]
  ACNJ93_19650 [XPP05224.1]
GH23
  ACNJ93_14695 [XPP07971.1]
GH23+CBM50
  ACNJ93_12415 [XPP03910.1]
GH25
  ACNJ93_21745 [XPP05620.1]
GH31
  ACNJ93_03865 [XPP02329.1]
GH32+CBM38
  ACNJ93_29245 (fragment) [XPP07013.1]
GH35
  ACNJ93_07015 [XPP02905.1]
GH38
  ACNJ93_32360 [XPP07588.1]
GH43+CBM91
  ACNJ93_02060 [XPP01993.1]
GH65
  ACNJ93_02165 [XPP02011.1]
GH71
  ACNJ93_28230 [XPP06825.1]
GH77
  ACNJ93_10365 (MalQ) [XPP03535.1]
GH81
  ACNJ93_23610 [XPP05964.1]
GH84+CBM32
  ACNJ93_10370 [XPP03536.1]
GH101+CBM51
  ACNJ93_22995 [XPP05854.1]
GH114
  ACNJ93_08035 [XPP03102.1]
GH135
  ACNJ93_08040 (fragment) [XPP03103.1]
GH136
  ACNJ93_19155 [XPP05128.1]
  ACNJ93_32165 [XPP07550.1]
GH154
  ACNJ93_19150 [XPP05127.1]
GH171
  ACNJ93_05375 [XPP02607.1]
GH176
  ACNJ93_24260 [XPP06082.1]
GH178
  ACNJ93_08725 [XPP03232.1]
GH184
  ACNJ93_21045 [XPP05492.1]
GHnc
  ACNJ93_12700 [XPP03965.1]
  ACNJ93_02955 [XPP02155.1]
  ACNJ93_06900 [XPP02886.1]
  ACNJ93_06045 [XPP02726.1]
  ACNJ93_21240 [XPP05529.1]
  ACNJ93_27875 [XPP06759.1]
GHnc+CBM50
  ACNJ93_05770 [XPP02679.1]
  ACNJ93_12410 [XPP03909.1]
  ACNJ93_28990 [XPP06966.1]
GT1
  ACNJ93_16760 [XPP07998.1]
  ACNJ93_30335 [XPP07211.1]
  ACNJ93_03640 [XPP02288.1]
GT2
  ACNJ93_12160 [XPP03864.1]
  ACNJ93_24395 [XPP06106.1]
  ACNJ93_32200 [XPP07557.1]
  ACNJ93_04055 [XPP02364.1]
  ACNJ93_07955 [XPP03088.1]
  ACNJ93_10025 [XPP03471.1]
  ACNJ93_19295 [XPP05156.1]
  ACNJ93_02375 [XPP02047.1]
  ACNJ93_19710 [XPP05235.1]
  ACNJ93_31170 [XPP07364.1]
  ACNJ93_12440 [XPP03915.1]
  ACNJ93_22305 [XPP05726.1]
  ACNJ93_10080 (fragment) [XPP07922.1]
GT4
  ACNJ93_28170 [XPP08124.1]
  ACNJ93_03635 [XPP02287.1]
  ACNJ93_08735 [XPP03234.1]
  ACNJ93_04500 [XPP02447.1]
  ACNJ93_14425 (MshA) [XPP04282.1]
  ACNJ93_10055 [XPP03477.1]
  ACNJ93_31150 [XPP07360.1]
  ACNJ93_20155 [XPP05318.1]
  ACNJ93_08050 (PelF) [XPP03105.1]
  ACNJ93_20180 [XPP05323.1]
  ACNJ93_28195 [XPP08125.1]
  ACNJ93_32790 [XPP07668.1]
  ACNJ93_21225 [XPP05526.1]
  ACNJ93_10085 [XPP03482.1]
  ACNJ93_03985 [XPP07863.1]
  ACNJ93_03990 [XPP02351.1]
  ACNJ93_07815 [XPP03060.1]
  ACNJ93_05905 [XPP02705.1]
  ACNJ93_24830 [XPP06192.1]
  ACNJ93_05740 [XPP02674.1]
GT4+GTnc
  ACNJ93_10090 [XPP03483.1]
GT9
  ACNJ93_31135 [XPP07357.1]
  ACNJ93_31160 [XPP07362.1]
GT20
  ACNJ93_14165 [XPP04234.1]
GT28
  ACNJ93_07540 (MurG) [XPP03008.1]
GT35
  ACNJ93_22485 (GlgP) [XPP05759.1]
GT39
  ACNJ93_12720 [XPP03969.1]
GT51
  ACNJ93_20550 [XPP05394.1]
  ACNJ93_17295 [XPP04791.1]
  ACNJ93_15765 [XPP04511.1]
  ACNJ93_11530 [XPP03749.1]
GT81
  ACNJ93_14155 [XPP04232.1]
GT87
  ACNJ93_09940 [XPP03456.1]
GT119
  ACNJ93_07545 (FtsW) [XPP03009.1]
  ACNJ93_10135 (RodA) [XPP03492.1]
  ACNJ93_16025 [XPP04558.1]
  ACNJ93_21825 [XPP05635.1]
GTnc
  ACNJ93_27225 [XPP08110.1]
  ACNJ93_20475 [XPP05380.1]
  ACNJ93_31155 [XPP07361.1]
  ACNJ93_12100 [XPP03852.1]
PL3
  ACNJ93_00300 [XPP01663.1]
PL8
  ACNJ93_23000 [XPP05855.1]
CE4
  ACNJ93_29135 [XPP06994.1]
CE4+GT2
  ACNJ93_27885 [XPP08121.1]
CE9
  ACNJ93_14200 (NagA) [XPP04240.1]
CE12
  ACNJ93_24835 [XPP06193.1]
CE14
  ACNJ93_20930 (MshB) [XPP05470.1]
  ACNJ93_20105 (McA) [XPP05309.1]
CEnc+CBM13
  ACNJ93_02095 [XPP01999.1]
AA10
  ACNJ93_21740 [XPP08051.1]
  ACNJ93_11335 [XPP03714.1]
  ACNJ93_05620 [XPP02652.1]
CBM2+GH18
  ACNJ93_22140 [XPP05694.1]
  ACNJ93_11185 [XPP03689.1]
CBM5+GH19
  ACNJ93_17135 [XPP04762.1]
CBM11+GH3
  ACNJ93_24385 [XPP06104.1]
CBM12
  ACNJ93_01715 [XPP01928.1]
  ACNJ93_18375 [XPP04987.1]
CBM13
  ACNJ93_20570 [XPP05398.1]
  ACNJ93_01695 [XPP01925.1]
CBM13+GH62
  ACNJ93_02090 [XPP01998.1]
CBM13+GH74
  ACNJ93_26415 [XPP06491.1]
CBM16+GH18
  ACNJ93_20310 [XPP05347.1]
CBM25+CBM25+GH13
  ACNJ93_03590 [XPP07859.1]
CBM32
  ACNJ93_30575 [XPP07254.1]
  ACNJ93_06750 [XPP02856.1]
  ACNJ93_31035 [XPP08155.1]
CBM32+GH8
  ACNJ93_32515 [XPP07617.1]
CBM32+GH85
  ACNJ93_32390 [XPP07594.1]
CBM35
  ACNJ93_14215 [XPP04243.1]
CBM48+GH13
  ACNJ93_22535 (GlgX) [XPP08059.1]
  ACNJ93_25145 (TreZ) [XPP06252.1]
  ACNJ93_03595 [XPP02279.1]
  ACNJ93_25175 (GlgX) [XPP06258.1]
  ACNJ93_22465 (GlgB) [XPP08057.1]
CBM50
  ACNJ93_27305 [XPP06656.1]
  ACNJ93_08470 [XPP03186.1]
  ACNJ93_25035 [XPP06230.1]
CBM57
  ACNJ93_06545 [XPP02817.1]
CBMnc
  ACNJ93_14830 [XPP04354.1]
  ACNJ93_00645 [XPP01725.1]
  ACNJ93_28205 [XPP06820.1]
  ACNJ93_14115 [XPP04224.1]

The entry described above is Streptomyces tritici CGMCC 4.7393.